A KEGG organism pathway
Organism: Propithecus coquereli (Coquerel's sifaka) (Eukaryotes > Animals > Mammals > Primates)
Genes are placed on KEGG's reference pathway by orthology. The organism may not use every step.

Interactions and regulation (reference wiring, genes placed by orthology)
* APAF1 activates CASP9.
* CASP9 activates CASP3.
* CASP1 activates BID.
* TARDBP inhibits ND1 group (ND1, ND2, ND3, ND4, ND4L, ND5, ND6, NDUFV1, NDUFV2, NDUFV3, NDUFA1, NDUFA2, NDUFA3, COXFA4L2, NDUFA5, NDUFA6, NDUFA7, NDUFA8, NDUFA10, NDUFAB1, NDUFA11, NDUFA12, NDUFA13, NDUFB1, NDUFB2, NDUFB3, NDUFB4, NDUFB5, NDUFB6, NDUFB7, NDUFB8, NDUFB9, NDUFB10, NDUFB11, NDUFS1, NDUFS2, NDUFS3, NDUFS4, NDUFS5, NDUFS6, NDUFS7, NDUFS8, NDUFC1, NDUFC2, 105809719 [NDUFA2]).
* BCL2L1/105814728 [BCL2L1] has lost its interaction with 105807375 [CYC] group (105807375 [CYC], 105810555 [CYC], 105812509 [CYC], 105815609 [CYC]).
* 105807375 [CYC] group activates CASP9.
* BAX indirectly activates 105807375 [CYC] group.
* BAD indirectly activates 105807375 [CYC] group.
* BCL2 binds SOD1.
* SOD1 activates Superoxide/Hydrogen peroxide/Peroxynitrite.
* SOD1 inhibits BCL2, TOMM40L/TOMM40 and VDAC1.
* SOD1 indirectly inhibits SDHA group (SDHA, SDHB, SDHD, 105827532 [SDHD]) and COX3 group (COX3, COX1, COX2, COX7A2L, 105812168 [COX4], 105823972 [COX4], 105827580 [COX4], 105807267 [COX5A], 105808354 [COX5B], 105807023 [COX6A], 105815072 [COX6A], 105809322 [COX6B], 105816235 [COX6B], 105809747 [COX6C], 105811110 [COX7A], 105811799 [COX7A], 105816214 [COX7A], 105806701 [COX7B], 105826189 [COX7B], 105810742 [COX7C], 105819043 [COX8]).
* Superoxide/Hydrogen peroxide/Peroxynitrite inhibits SLC1A2.
* BCL2 has lost its interaction with 105807375 [CYC] group.
* ALS2 binds RAC1.
* ALS2 has lost its interaction with RAB5A.
* NOS2 activates Nitric oxide.
* PINK1 activates PRKN.
* The complex of TBK1 + TANK activates SMCR8 by phosphorylation.
* The complex of TBK1 + TANK has lost its interaction with OPTN and SQSTM1.
* SQSTM1 has lost its interaction with MAP1LC3A/MAP1LC3B/105810391 [MAP1LC].
* OPTN has lost its interaction with MAP1LC3A/MAP1LC3B/105810391 [MAP1LC].
* MTOR inhibits the complex of ULK1/ULK2 + ATG13 + RB1CC1 + ATG101 by phosphorylation.
* The complex of C9orf72 + WDR41 + SMCR8 activates RAB8A/RAB39B.
* RAB1A has lost its interaction with C9orf72.
* C9orf72 has lost its interaction with the complex of ULK1/ULK2 + ATG13 + RB1CC1 + ATG101.
* AMBRA1 activates the complex of BECN1 + PIK3R4 + NRBF2 + PIK3C3 + ATG14 by phosphorylation.
* The complex of BECN1 + PIK3R4 + NRBF2 + PIK3C3 + ATG14 activates 1-Phosphatidyl-1D-myo-inositol 3-phosphate.
* 1-Phosphatidyl-1D-myo-inositol 3-phosphate activates WIPI2/WIPI1.
* ATG2B/ATG2A binds WIPI2/WIPI1.
* SOD1 inhibits the complex of PSMA6 group (PSMA6, PSMA2, PSMA4, PSMA8, PSMA7, PSMA5, PSMA1, PSMA3, PSMB6, PSMB7, PSMB3, PSMB2, PSMB5, PSMB1, PSMB4, 105814731 [PSMA6]) + PSMC2 group (PSMC2, PSMC4, PSMC6, PSMC3, PSMC5, PSMD2, PSMD1, PSMD3, PSMD9, PSMD12, PSMD11, PSMD6, PSMD7, PSMD13, PSMD4, PSMD14, PSMD8, ADRM1, 105817257 [PSMD14]) by phosphorylation.
* SOD1 has lost its interaction with PPP3CA group (PPP3CA, PPP3CC, PPP3CB, PPP3R2, PPP3R1).
* SOD1 inhibits DERL1.
* PPP3CA group has lost its interaction with TARDBP.
* TARDBP indirectly inhibits the complex of PSMA6 group + PSMC2 group.
* The complex of ULK1/ULK2 + ATG13 + ATG101 activates the complex of BECN1 + PIK3R4 + NRBF2 + PIK3C3 + ATG14 by phosphorylation.
* NCBP1 binds RNA.
* NXF3 group (NXF3, NXF5, NXF1, 105811256 [NXF]) binds RNA.
* ALYREF binds RNA.
* NXT2/NXT1 binds RNA.
* SRSF3/SRSF7/105824504 [SRSF7] binds RNA.
* The complex of PRKN + HDAC6 activates TARDBP by ubiquitination.
* TARDBP has lost its interaction with RNA.
* FUS has lost its interaction with RNA.
* ATXN2L/ATXN2 has lost its interaction with RNA.
* HNRNPA3 group (HNRNPA3, HNRNPA1, 105805541 [HNRNPA1_3], 105825355 [HNRNPA1_3], 105807347 [HNRNPA2B1]) has lost its interaction with RNA.
* L-Glutamate activates GRIA1 group (GRIA1, GRIA2, GRIN1, GRIN2A, GRIN2B, GRIN2C, GRIN2D).
* SOD1 inhibits HSPA5 by phosphorylation.
* HSPA5 inhibits ATF6, ERN1 and EIF2AK3 by phosphorylation.
* ERN1 activates XBP1 and TRAF2.
* TRAF2 activates MAP3K5.
* ATF6 induces expression of DDIT3.
* EIF2AK3 activates EIF2S1/105815896 [EIF2S1].
* EIF2S1/105815896 [EIF2S1] activates ATF4.
* ATF4 induces expression of DDIT3.
* CHCHD10 has lost its interaction with TARDBP.
* VAPB inhibits ATF6 by phosphorylation.
* TNF activates TNFRSF1A/TNFRSF1B.
* TNFRSF1A/TNFRSF1B activates DAXX.
* DAXX activates MAP3K5.
* MAP3K5 activates MAP2K3 and MAP2K6 by phosphorylation.
* MAP2K6 activates MAPK14 group (MAPK14, MAPK13, MAPK12, MAPK11) by phosphorylation.
* MAPK14 group phosphorylates NEFL, NEFM and NEFH.
* NEFH inhibits KIF5A group (KIF5A, KIF5B, KIF5C, KLC4, KLC1, KLC3, KLC2).
* NEFM inhibits KIF5A group.
* NEFL inhibits KIF5A group.
* MAP2K3 activates MAPK14 group by phosphorylation.
* NOS1 activates Nitric oxide.
* NRG1 group (NRG1, NRG2, NRG3, NRG4) has lost its interaction with ERBB4.
* Copper activates SOD1.
* SOD1 activates Hydrogen peroxide.
* GPX7 group (GPX7, GPX1, GPX2, GPX3, GPX6, GPX5) activates H2O.
* CAT activates H2O.
* SOD1 activates Hydroxyl radical.
* Hydroxyl radical inhibits NEFL, NEFM and NEFH.
* SOD1 inhibits NEFL.
* PRPH binds NEFL, NEFM and NEFH.
* SOD1 inhibits the complex of HAP1 + DCTN1 group (DCTN1, DCTN2, DCTN3, DCTN4, DCTN5, DCTN6, ACTR1B, ACTR1A, ACTR10) + DNAH12 group (DNAH12, DNAH7, DNAH5, DNAH14, DNAH6, DNAH3, DNAH9, DNAH2, DNAH8, DNAH11, DNAH17, DNAH10, DNAH1, DNALI1, DNAI1, DNAI2, DNAL1, DNAL4).

Genes
* SDHA (105823056): succinate dehydrogenase [ubiquinone] flavoprotein subunit, mitochondrial isoform X1 [K00234; EC 1.3.5.1]
* SDHB (105824864): succinate dehydrogenase [ubiquinone] iron-sulfur subunit, mitochondrial [K00235; EC 1.3.5.1]
* SDHD (105822197): succinate dehydrogenase [ubiquinone] cytochrome b small subunit, mitochondrial [K00237]
* 105827532: succinate dehydrogenase (ubiquinone) membrane anchor subunit [K00237]
* 105812563: cytochrome b-c1 complex subunit Rieske, mitochondrial [K00411; EC 7.1.1.8]
* CYTB (6458122): cytochrome b [K00412]
* 105813404: ubiquinol-cytochrome c reductase cytochrome c1 subunit [K00413]
* 105824355: ubiquinol-cytochrome c reductase core subunit 1 [K00414]
* 105810895: ubiquinol-cytochrome c reductase core subunit 2 [K00415]
* 105814072: ubiquinol-cytochrome c reductase subunit 6 [K00416]
* 105809797: ubiquinol-cytochrome c reductase subunit 7 [K00417]
* 105816045: ubiquinol-cytochrome c reductase subunit 8 [K00418]
* 105810204: ubiquinol-cytochrome c reductase subunit 9 [K00419]
* 105811286: ubiquinol-cytochrome c reductase subunit 10 [K00420]
* GPX7 (105806291): glutathione peroxidase 7 [K00432; EC 1.11.1.9]
* GPX1 (105819291): glutathione peroxidase 1 [K00432; EC 1.11.1.9]
* GPX2 (105819851): glutathione peroxidase 2 [K00432; EC 1.11.1.9]
* GPX3 (105821573): glutathione peroxidase 3 [K00432; EC 1.11.1.9]
* GPX6 (105826365): glutathione peroxidase 6 [K00432; EC 1.11.1.9]
* GPX5 (105826377): epididymal secretory glutathione peroxidase isoform X1 [K00432; EC 1.11.1.9]
* PIK3C3 (105827070): phosphatidylinositol 3-kinase catalytic subunit type 3 [K00914; EC 2.7.1.137]
* CASP1 (105822170): caspase-1 [K01370; EC 3.4.22.36]
* APAF1 (105826075): apoptotic protease-activating factor 1 [K02084]
* ATP8 (6458116): ATP synthase F0 subunit 8 [K02125]
* ATP6 (6458123): ATP synthase F0 subunit 6 [K02126]
* ATP5PB (105822085): ATP synthase F(0) complex subunit B1, mitochondrial [K02127]
* 105814632: F-type H+-transporting ATPase subunit c [K02128]
* ATP5MC3 (105815572): ATP synthase F(0) complex subunit C3, mitochondrial [K02128]
* ATP5MC2 (105817968): ATP synthase F(0) complex subunit C2, mitochondrial [K02128]
* ATP5MC1 (105824734): ATP synthase F(0) complex subunit C1, mitochondrial [K02128]
* ATP5PF (105806914): ATP synthase-coupling factor 6, mitochondrial isoform X1 [K02131]
* ATP5F1A (105808883): ATP synthase subunit alpha, mitochondrial [K02132]
* ATP5F1B (105815718): ATP synthase subunit beta, mitochondrial [K02133; EC 7.1.2.2]
* ATP5F1D (105811230): ATP synthase subunit delta, mitochondrial [K02134]
* ATP5F1E (105805900): ATP synthase subunit epsilon, mitochondrial [K02135]
* 105807308: F-type H+-transporting ATPase subunit gamma [K02136]
* ATP5F1C (105808520): ATP synthase subunit gamma, mitochondrial [K02136]
* 105817554: F-type H+-transporting ATPase subunit gamma [K02136]
* ATP5PO (105820827): ATP synthase subunit O, mitochondrial [K02137]
* ATP5PD (105824794): ATP synthase subunit d, mitochondrial [K02138]
* BAD (105827296): bcl2-associated agonist of cell death [K02158]
* BAX (105809316): apoptosis regulator BAX [K02159]
* BCL2 (105811149): apoptosis regulator Bcl-2 [K02161]
* CASP3 (105810111): caspase-3 [K02187; EC 3.4.22.56]
* COX1 (6458125): cytochrome c oxidase subunit I [K02256; EC 7.1.1.9]
* COX2 (6458115): cytochrome c oxidase subunit II [K02261]
* COX3 (6458124): cytochrome c oxidase subunit III [K02262]
* 105812168: cytochrome c oxidase subunit 4 [K02263]
* 105823972: cytochrome c oxidase subunit 4 [K02263]
* 105827580: cytochrome c oxidase subunit 4 [K02263]
* 105807267: cytochrome c oxidase subunit 5a [K02264]
* 105808354: cytochrome c oxidase subunit 5b [K02265]
* 105807023: cytochrome c oxidase subunit 6a [K02266]
* 105815072: cytochrome c oxidase subunit 6a [K02266]
* 105809322: cytochrome c oxidase subunit 6b [K02267]
* 105816235: cytochrome c oxidase subunit 6b [K02267]
* 105809747: cytochrome c oxidase subunit 6c [K02268]
* 105811110: cytochrome c oxidase subunit 7a [K02270]
* 105811799: cytochrome c oxidase subunit 7a [K02270]
* 105816214: cytochrome c oxidase subunit 7a [K02270]
* COX7A2L (105817990): cytochrome c oxidase subunit 7a [K02270]
* 105806701: cytochrome c oxidase subunit 7b [K02271]
* 105826189: cytochrome c oxidase subunit 7b [K02271]
* 105810742: cytochrome c oxidase subunit 7c [K02272]
* 105819043: cytochrome c oxidase subunit 8 [K02273]
* DAXX (105821682): death domain-associated protein 6 [K02308]
* PSMA1 (105818236): proteasome subunit alpha type-1 [K02725; EC 3.4.25.1]
* PSMA2 (105812491): proteasome subunit alpha type-2 [K02726; EC 3.4.25.1]
* PSMA3 (105825876): proteasome subunit alpha type-3 [K02727; EC 3.4.25.1]
* PSMA4 (105816458): proteasome subunit alpha type-4 [K02728; EC 3.4.25.1]
* PSMA5 (105813718): proteasome subunit alpha type-5 [K02729; EC 3.4.25.1]
* 105814731: LOW QUALITY PROTEIN: proteasome subunit alpha type-6-like [K02730; EC 3.4.25.1]
* PSMA6 (105821498): proteasome subunit alpha type-6 [K02730; EC 3.4.25.1]
* PSMA8 (105808189): proteasome subunit alpha type-7-like [K02731; EC 3.4.25.1]
* PSMA7 (105818550): proteasome subunit alpha type-7 [K02731; EC 3.4.25.1]
* PSMB1 (105822336): proteasome subunit beta type-1 [K02732; EC 3.4.25.1]
* PSMB2 (105808623): proteasome subunit beta type-2 [K02734; EC 3.4.25.1]
* PSMB3 (105824812): proteasome subunit beta type-3 [K02735; EC 3.4.25.1]
* PSMB4 (105821892): proteasome subunit beta type-4 [K02736; EC 3.4.25.1]
* PSMB5 (105814447): proteasome subunit beta type-5 [K02737; EC 3.4.25.1]
* PSMB6 (105822845): proteasome subunit beta type-6 [K02738; EC 3.4.25.1]
* PSMB7 (105806589): proteasome subunit beta type-7 [K02739; EC 3.4.25.1]
* PSMD2 (105807577): 26S proteasome non-ATPase regulatory subunit 2 [K03028]
* PSMD4 (105821915): 26S proteasome non-ATPase regulatory subunit 4 isoform X1 [K03029]
* 105817257: 26S proteasome regulatory subunit N11 [K03030]
* PSMD14 (105819542): LOW QUALITY PROTEIN: 26S proteasome non-ATPase regulatory subunit 14 [K03030]
* PSMD8 (105820583): 26S proteasome non-ATPase regulatory subunit 8 [K03031]
* PSMD1 (105816719): LOW QUALITY PROTEIN: 26S proteasome non-ATPase regulatory subunit 1 [K03032]
* PSMD3 (105824126): 26S proteasome non-ATPase regulatory subunit 3 [K03033]
* PSMD12 (105820430): 26S proteasome non-ATPase regulatory subunit 12 [K03035]
* PSMD11 (105813564): 26S proteasome non-ATPase regulatory subunit 11 [K03036]
* PSMD6 (105804976): 26S proteasome non-ATPase regulatory subunit 6 [K03037]
* PSMD7 (105823339): 26S proteasome non-ATPase regulatory subunit 7 [K03038]
* PSMD13 (105816545): 26S proteasome non-ATPase regulatory subunit 13 [K03039]
* PSMC2 (105815191): 26S protease regulatory subunit 7 [K03061]
* PSMC4 (105820609): 26S protease regulatory subunit 6B [K03063]
* PSMC6 (105825847): 26S protease regulatory subunit 10B [K03064]
* PSMC3 (105811066): 26S protease regulatory subunit 6A [K03065]
* PSMC5 (105823955): 26S protease regulatory subunit 8 [K03066]
* TNF (105817905): tumor necrosis factor isoform X1 [K03156]
* TNFRSF1A (105805081): tumor necrosis factor receptor superfamily member 1A [K03158]
* TRAF2 (105818690): TNF receptor-associated factor 2 [K03173; EC 2.3.2.27]
* 105815896: translation initiation factor 2 subunit 1 [K03237]
* EIF2S1 (105819858): eukaryotic translation initiation factor 2 subunit 1 [K03237]
* CAT (105814601): catalase [K03781; EC 1.11.1.6]
* ND1 (6458118): NADH dehydrogenase subunit 1 [K03878; EC 7.1.1.2]
* ND2 (6458121): NADH dehydrogenase subunit 2 [K03879; EC 7.1.1.2]
* ND3 (6458120): NADH dehydrogenase subunit 3 [K03880; EC 7.1.1.2]
* ND4 (6458127): NADH dehydrogenase subunit 4 [K03881; EC 7.1.1.2]
* ND4L (6458117): NADH dehydrogenase subunit 4L [K03882; EC 7.1.1.2]
* ND5 (6458126): NADH dehydrogenase subunit 5 [K03883; EC 7.1.1.2]
* ND6 (6458119): NADH dehydrogenase subunit 6 [K03884; EC 7.1.1.2]
* NDUFS1 (105823905): NADH-ubiquinone oxidoreductase 75 kDa subunit, mitochondrial [K03934; EC 7.1.1.2]
* NDUFS2 (105806434): NADH dehydrogenase [ubiquinone] iron-sulfur protein 2, mitochondrial [K03935; EC 7.1.1.2]
* NDUFS3 (105811072): NADH dehydrogenase [ubiquinone] iron-sulfur protein 3, mitochondrial [K03936; EC 7.1.1.2]
* NDUFS4 (105819128): NADH dehydrogenase [ubiquinone] iron-sulfur protein 4, mitochondrial [K03937]
* NDUFS5 (105812318): NADH dehydrogenase [ubiquinone] iron-sulfur protein 5 [K03938]
* NDUFS6 (105824114): NADH dehydrogenase [ubiquinone] iron-sulfur protein 6, mitochondrial [K03939]
* NDUFS7 (105811289): NADH dehydrogenase [ubiquinone] iron-sulfur protein 7, mitochondrial [K03940; EC 7.1.1.2]
* NDUFS8 (105827413): NADH dehydrogenase [ubiquinone] iron-sulfur protein 8, mitochondrial isoform X1 [K03941; EC 7.1.1.2]
* NDUFV1 (105827373): NADH dehydrogenase [ubiquinone] flavoprotein 1, mitochondrial [K03942; EC 7.1.1.2]
* NDUFV2 (105813610): NADH dehydrogenase [ubiquinone] flavoprotein 2, mitochondrial [K03943; EC 7.1.1.2]
* NDUFV3 (105822913): NADH dehydrogenase [ubiquinone] flavoprotein 3, mitochondrial isoform X1 [K03944]
* NDUFA1 (105826272): NADH dehydrogenase [ubiquinone] 1 alpha subcomplex subunit 1 [K03945]
* 105809719: NADH dehydrogenase (ubiquinone) 1 alpha subcomplex subunit 2 [K03946]
* NDUFA2 (105824035): NADH dehydrogenase [ubiquinone] 1 alpha subcomplex subunit 2 [K03946]
* NDUFA3 (105809556): NADH dehydrogenase [ubiquinone] 1 alpha subcomplex subunit 3 [K03947]
* COXFA4L2 (105816542): NADH dehydrogenase [ubiquinone] 1 alpha subcomplex subunit 4-like 2 [K03948]
* NDUFA5 (105817103): NADH dehydrogenase [ubiquinone] 1 alpha subcomplex subunit 5 [K03949]
* NDUFA6 (105805267): NADH dehydrogenase [ubiquinone] 1 alpha subcomplex subunit 6 [K03950]
* NDUFA7 (105807952): NADH dehydrogenase [ubiquinone] 1 alpha subcomplex subunit 7 [K03951]
* NDUFA8 (105826451): NADH dehydrogenase [ubiquinone] 1 alpha subcomplex subunit 8 [K03952]
* NDUFA10 (105825547): NADH dehydrogenase [ubiquinone] 1 alpha subcomplex subunit 10, mitochondrial [K03954]
* NDUFAB1 (105810924): acyl carrier protein, mitochondrial [K03955]
* NDUFA11 (105811892): NADH dehydrogenase [ubiquinone] 1 alpha subcomplex subunit 11 [K03956]
* NDUFB1 (105815301): NADH dehydrogenase [ubiquinone] 1 beta subcomplex subunit 1 [K03957]
* NDUFB2 (105814705): NADH dehydrogenase [ubiquinone] 1 beta subcomplex subunit 2, mitochondrial [K03958]
* NDUFB3 (105819421): NADH dehydrogenase [ubiquinone] 1 beta subcomplex subunit 3 [K03959]
* NDUFB4 (105808667): NADH dehydrogenase [ubiquinone] 1 beta subcomplex subunit 4 [K03960]
* NDUFB5 (105806237): NADH dehydrogenase [ubiquinone] 1 beta subcomplex subunit 5, mitochondrial [K03961]
* NDUFB6 (105820631): NADH dehydrogenase [ubiquinone] 1 beta subcomplex subunit 6 [K03962]
* NDUFB7 (105808983): NADH dehydrogenase [ubiquinone] 1 beta subcomplex subunit 7 [K03963]
* NDUFB8 (105824308): NADH dehydrogenase [ubiquinone] 1 beta subcomplex subunit 8, mitochondrial [K03964]
* NDUFB9 (105823587): NADH dehydrogenase [ubiquinone] 1 beta subcomplex subunit 9 [K03965]
* NDUFB10 (105813050): NADH dehydrogenase [ubiquinone] 1 beta subcomplex subunit 10 [K03966]
* NDUFC1 (105818751): NADH dehydrogenase [ubiquinone] 1 subunit C1, mitochondrial [K03967]
* NDUFC2 (105815768): NADH dehydrogenase [ubiquinone] 1 subunit C2 [K03968]
* PPP3CA (105821611): serine/threonine-protein phosphatase 2B catalytic subunit alpha isoform [K04348; EC 3.1.3.16]
* PPP3CC (105825283): serine/threonine-protein phosphatase 2B catalytic subunit gamma isoform [K04348; EC 3.1.3.16]
* PPP3CB (105825498): serine/threonine-protein phosphatase 2B catalytic subunit beta isoform isoform X1 [K04348; EC 3.1.3.16]
* ATF4 (105805232): cyclic AMP-dependent transcription factor ATF-4 [K04374]
* RAC1 (105805988): ras-related C3 botulinum toxin substrate 1 isoform X1 [K04392]
* CASP9 (105825008): caspase-9 [K04399; EC 3.4.22.62]
* MAP3K5 (105827162): mitogen-activated protein kinase kinase kinase 5 [K04426; EC 2.7.11.25]
* MAP2K3 (105816099): dual specificity mitogen-activated protein kinase kinase 3 [K04432; EC 2.7.12.2]
* MAP2K6 (105824710): dual specificity mitogen-activated protein kinase kinase 6 [K04433; EC 2.7.12.2]
* MAPK14 (105812191): mitogen-activated protein kinase 14 [K04441; EC 2.7.11.24]
* MAPK13 (105812227): mitogen-activated protein kinase 13 [K04441; EC 2.7.11.24]
* MAPK12 (105813949): mitogen-activated protein kinase 12 [K04441; EC 2.7.11.24]
* MAPK11 (105813961): mitogen-activated protein kinase 11 isoform X1 [K04441; EC 2.7.11.24]
* TP53 (105819395): cellular tumor antigen p53 [K04451]
* DDIT3 (105816363): DNA damage-inducible transcript 3 protein [K04452]
* UBQLN2 (105806718): ubiquilin [K04523]
* UBQLN1 (105806805): ubiquilin [K04523]
* 105812235: ubiquilin [K04523]
* UBQLN4 (105821838): ubiquilin [K04523]
* UBQLN3 (105822051): ubiquilin [K04523]
* PRKN (105812371): E3 ubiquitin-protein ligase parkin [K04556; EC 2.3.2.31]
* SOD1 (105820831): superoxide dismutase [Cu-Zn] [K04565; EC 1.15.1.1]
* CCS (105827462): copper chaperone for superoxide dismutase [K04569]
* BCL2L1 (105804942): bcl-2-like protein 1 [K04570]
* 105814728: bcl-2-like protein 1 isoform X1 [K04570]
* NEFL (105825262): neurofilament light polypeptide [K04572]
* NEFM (105825278): neurofilament medium polypeptide [K04573]
* NEFH (105810175): LOW QUALITY PROTEIN: neurofilament heavy polypeptide [K04574]
* ALS2 (105818941): alsin [K04575]
* HAP1 (105822665): huntingtin-associated protein 1 [K04647]
* DCTN1 (105821478): dynactin subunit 1 isoform X1 [K04648]
* BID (105815816): BH3-interacting domain death agonist [K04726]
* ITPR3 (105821681): inositol 1,4,5-trisphosphate receptor type 3 [K04960]
* ERBB4 (105823921): receptor tyrosine-protein kinase erbB-4 [K05085; EC 2.7.10.1]
* TNFRSF1B (105824987): tumor necrosis factor receptor superfamily member 1B isoform X1 [K05141]
* GRIA1 (105817487): glutamate receptor 1 isoform X1 [K05197]
* GRIA2 (105817329): glutamate receptor 2 [K05198]
* GRIN1 (105818713): glutamate receptor ionotropic, NMDA 1 isoform X1 [K05208]
* GRIN2A (105813016): glutamate receptor ionotropic, NMDA 2A isoform X1 [K05209]
* GRIN2B (105816683): glutamate receptor ionotropic, NMDA 2B [K05210]
* GRIN2C (105824768): glutamate receptor ionotropic, NMDA 2C [K05211]
* GRIN2D (105809381): glutamate receptor ionotropic, NMDA 2D [K05212]
* TBK1 (105824183): serine/threonine-protein kinase TBK1 [K05410; EC 2.7.11.10]
* NRG1 (105813778): pro-neuregulin-1, membrane-bound isoform isoform X1 [K05455]
* NRG2 (105812005): pro-neuregulin-2, membrane-bound isoform isoform X1 [K05456]
* NRG3 (105813320): pro-neuregulin-3, membrane-bound isoform isoform X1 [K05457]
* NRG4 (105816446): pro-neuregulin-4, membrane-bound isoform [K05458]
* SLC1A2 (105814588): excitatory amino acid transporter 2 isoform X1 [K05613]
* PINK1 (105822308): serine/threonine-protein kinase PINK1, mitochondrial [K05688; EC 2.7.11.1]
* ACTB (105805953): actin, cytoplasmic 1 [K05692]
* ACTG1 (105819999): actin, cytoplasmic 2 [K05692]
* PFN2 (105809150): profilin-2 isoform X1 [K05759]
* PFN4 (105816901): profilin-4 [K05759]
* PFN1 (105822858): profilin-1 isoform X1 [K05759]
* PFN3 (105823494): profilin-3 [K05759]
* VDAC1 (105816029): voltage-dependent anion-selective channel protein 1 [K05862]
* PPP3R2 (105805391): calcineurin subunit B type 2 [K06268]
* PPP3R1 (105812112): calcineurin subunit B type 1 [K06268]
* ADRM1 (105818541): proteasomal ubiquitin receptor ADRM1 [K06691]
* PSMD9 (105825671): 26S proteasome non-ATPase regulatory subunit 9 isoform X1 [K06693]
* MTOR (105824883): serine/threonine-protein kinase mTOR [K07203; EC 2.7.11.1]
* TUBA4A (105808789): tubulin alpha-4A chain isoform X1 [K07374]
* TUBA1A (105815384): tubulin alpha-1A chain isoform X1 [K07374]
* 105815399: tubulin alpha chain-like [K07374]
* 105815409: tubulin alpha-1C chain [K07374]
* 105815498: tubulin alpha-1B chain-like [K07374]
* TUBA8 (105815811): tubulin alpha-8 chain [K07374]
* 105815885: tubulin alpha chain-like [K07374]
* 105819624: tubulin alpha-8 chain-like [K07374]
* TUBAL3 (105826892): tubulin alpha chain-like 3 [K07374]
* TUBB4A (105811880): tubulin beta-4A chain isoform X1 [K07375]
* 105816062: tubulin beta-1 chain-like isoform X1 [K07375]
* TUBB (105817283): tubulin beta chain [K07375]
* TUBB4B (105818686): tubulin beta-4B chain [K07375]
* TUBB1 (105820072): tubulin beta-1 chain isoform X1 [K07375]
* 105820645: tubulin beta-3 chain isoform X1 [K07375]
* 105827242: tubulin beta chain-like isoform X1 [K07375]
* PRPH (105815844): peripherin isoform X1 [K07607]
* RAB1A (105806139): ras-related protein Rab-1A [K07874]
* RAB5A (105826386): ras-related protein Rab-5A [K07887]
* RAB8A (105825706): ras-related protein Rab-8A [K07901]
* RAB39B (105824210): ras-related protein Rab-39B [K07925]
* ULK2 (105816116): serine/threonine-protein kinase ULK2 [K08269; EC 2.7.11.1]
* ATG13 (105811079): autophagy-related protein 13 isoform X1 [K08331]
* PIK3R4 (105826559): phosphoinositide 3-kinase regulatory subunit 4 [K08333; EC 2.7.11.1]
* BECN1 (105820245): beclin-1 isoform X1 [K08334]
* 105807375: cytochrome c [K08738]
* 105810555: cytochrome c [K08738]
* 105812509: cytochrome c [K08738]
* 105815609: cytochrome c [K08738]
* ERN1 (105825063): serine/threonine-protein kinase/endoribonuclease IRE1 [K08852; EC 2.7.11.1, 3.1.26.-]
* EIF2AK3 (105810299): eukaryotic translation initiation factor 2-alpha kinase 3 isoform X1 [K08860; EC 2.7.11.1]
* XBP1 (105810198): LOW QUALITY PROTEIN: X-box-binding protein 1 [K09027]
* ATF6 (105806404): cyclic AMP-dependent transcription factor ATF-6 alpha [K09054]
* TPR (105813192): nucleoprotein TPR [K09291]
* HSPA5 (105806582): 78 kDa glucose-regulated protein [K09490; EC 5.6.1.10]
* KIF5A (105816408): kinesin heavy chain isoform 5A isoform X1 [K10396; EC 5.6.1.3]
* KIF5B (105818745): kinesin-1 heavy chain [K10396; EC 5.6.1.3]
* KIF5C (105822459): kinesin heavy chain isoform 5C [K10396; EC 5.6.1.3]
* KLC4 (105807458): kinesin light chain 4 isoform X1 [K10407]
* KLC1 (105812612): kinesin light chain 1 isoform X1 [K10407]
* KLC3 (105817696): kinesin light chain 3 [K10407]
* KLC2 (105827391): kinesin light chain 2 [K10407]
* DNAH12 (105807521): LOW QUALITY PROTEIN: dynein heavy chain 12, axonemal [K10408]
* DNAH7 (105808078): dynein heavy chain 7, axonemal [K10408]
* DNAH5 (105808886): dynein heavy chain 5, axonemal [K10408]
* DNAH14 (105810116): LOW QUALITY PROTEIN: dynein heavy chain 14, axonemal [K10408]
* DNAH6 (105810258): dynein heavy chain 6, axonemal [K10408]
* DNAH3 (105810898): dynein heavy chain 3, axonemal [K10408]
* DNAH9 (105818062): dynein heavy chain 9, axonemal [K10408]
* DNAH2 (105819390): dynein heavy chain 2, axonemal [K10408]
* DNAH8 (105821432): LOW QUALITY PROTEIN: dynein heavy chain 8, axonemal [K10408]
* DNAH11 (105822425): dynein heavy chain 11, axonemal [K10408]
* DNAH17 (105824001): dynein heavy chain 17, axonemal [K10408]
* DNAH10 (105825563): dynein heavy chain 10, axonemal [K10408]
* DNAH1 (105827572): dynein heavy chain 1, axonemal isoform X1 [K10408]
* DNAI1 (105819705): dynein intermediate chain 1, axonemal isoform X1 [K10409]
* DNALI1 (105812321): axonemal dynein light intermediate polypeptide 1 [K10410]
* DNAL1 (105819753): dynein light chain 1, axonemal [K10411]
* DNAL4 (105805182): dynein light chain 4, axonemal [K10412]
* DCTN2 (105816385): dynactin subunit 2 isoform X1 [K10424]
* DCTN3 (105820147): dynactin subunit 3 [K10425]
* DCTN4 (105821574): dynactin subunit 4 [K10426]
* DCTN5 (105810930): dynactin subunit 5 isoform X1 [K10427]
* DCTN6 (105814740): dynactin subunit 6 [K10428]
* MAP1LC3A (105804954): microtubule-associated proteins 1A/1B light chain 3A [K10435]
* 105810391: microtubule-associated proteins 1A/1B light chain 3C [K10435]
* MAP1LC3B (105821039): microtubule-associated proteins 1A/1B light chain 3B [K10435]
* SETX (105806641): probable helicase senataxin [K10706; EC 5.6.2.5, 5.6.2.3]
* VAPB (105820089): vesicle-associated membrane protein-associated protein B/C isoform X1 [K10707]
* DNAI2 (105824696): dynein intermediate chain 2, axonemal [K11143]
* NDUFB11 (105816836): NADH dehydrogenase [ubiquinone] 1 beta subcomplex subunit 11, mitochondrial [K11351]
* NDUFA12 (105826090): NADH dehydrogenase [ubiquinone] 1 alpha subcomplex subunit 12 [K11352]
* NDUFA13 (105818168): NADH dehydrogenase [ubiquinone] 1 alpha subcomplex subunit 13 [K11353]
* HDAC6 (105816839): histone deacetylase 6 [K11407; EC 3.5.1.98]
* TOMM40L (105806450): mitochondrial import receptor subunit TOM40B [K11518]
* TOMM40 (105817645): mitochondrial import receptor subunit TOM40 homolog [K11518]
* DERL1 (105823593): derlin-1 [K11519]
* RANBP2 (105826310): E3 SUMO-protein ligase RanBP2 [K12172; EC 2.3.2.-]
* CHMP2B (105810348): charged multivesicular body protein 2b [K12192]
* TANK (105819572): LOW QUALITY PROTEIN: TRAF family member-associated NF-kappa-B activator [K12650]
* 105805541: heterogeneous nuclear ribonucleoprotein A1-like [K12741]
* HNRNPA3 (105811135): LOW QUALITY PROTEIN: heterogeneous nuclear ribonucleoprotein A3 [K12741]
* HNRNPA1 (105816879): heterogeneous nuclear ribonucleoprotein A1 isoform X1 [K12741]
* 105825355: heterogeneous nuclear ribonucleoprotein A1-like [K12741]
* ALYREF (105820023): THO complex subunit 4 [K12881]
* NCBP1 (105805368): nuclear cap-binding protein subunit 1 [K12882]
* SRSF3 (105812222): serine/arginine-rich splicing factor 3 [K12892]
* SRSF7 (105817954): serine/arginine-rich splicing factor 7 [K12896]
* 105824504: serine/arginine-rich splicing factor 7 [K12896]
* FUS (105823163): RNA-binding protein FUS isoform X1 [K13098]
* 105807347: heterogeneous nuclear ribonucleoproteins A2/B1-like isoform X1 [K13158]
* MATR3 (105812016): matrin-3 isoform X1 [K13213]
* NOS1 (105825189): nitric oxide synthase, brain [K13240; EC 1.14.13.39]
* NOS2 (105813504): nitric oxide synthase, inducible [K13241; EC 1.14.13.39]
* VCP (105819976): transitional endoplasmic reticulum ATPase [K13525]
* SEC13 (105812691): protein SEC13 homolog [K14004]
* NXF3 (105810484): nuclear RNA export factor 3 [K14284]
* 105811256: nuclear RNA export factor 5-like [K14284]
* NXF5 (105814898): nuclear RNA export factor 5 [K14284]
* NXF1 (105827319): nuclear RNA export factor 1 isoform X1 [K14284]
* NXT2 (105810688): NTF2-related export protein 2 isoform X1 [K14285]
* NXT1 (105817437): NTF2-related export protein 1 [K14285]
* NUP50 (105822743): nuclear pore complex protein Nup50 [K14295]
* NUP153 (105809441): nuclear pore complex protein Nup153 [K14296]
* NUP98 (105811386): nuclear pore complex protein Nup98-Nup96 [K14297]
* RAE1 (105811605): mRNA export factor [K14298]
* SEH1L (105814851): nucleoporin SEH1 [K14299]
* NUP133 (105823186): nuclear pore complex protein Nup133 [K14300]
* NUP107 (105808375): LOW QUALITY PROTEIN: nuclear pore complex protein Nup107 [K14301]
* NUP37 (105815133): nucleoporin Nup37 [K14302]
* NUP160 (105811028): nuclear pore complex protein Nup160 [K14303]
* NUP85 (105824748): nuclear pore complex protein Nup85 isoform X1 [K14304]
* NUP43 (105819325): nucleoporin Nup43 [K14305]
* NUP62 (105809413): nuclear pore glycoprotein p62 [K14306]
* NUP62CL (105810572): nucleoporin-62 C-terminal-like protein [K14306]
* NUP58 (105814797): nucleoporin p58/p45 isoform X1 [K14307]
* NUP54 (105815733): nucleoporin p54 [K14308]
* NUP93 (105820871): nuclear pore complex protein Nup93 [K14309]
* NUP205 (105808995): LOW QUALITY PROTEIN: nuclear pore complex protein Nup205 [K14310]
* NUP188 (105806517): nucleoporin NUP188 homolog [K14311]
* NUP155 (105814476): nuclear pore complex protein Nup155 [K14312]
* NUP35 (105815899): nucleoporin NUP53 isoform X1 [K14313]
* NUP210 (105818993): LOW QUALITY PROTEIN: nuclear pore membrane glycoprotein 210 [K14314]
* NUP210L (105821732): nuclear pore membrane glycoprotein 210-like [K14314]
* NDC1 (105806264): nucleoporin NDC1 [K14315]
* POM121L2 (105805658): LOW QUALITY PROTEIN: POM121-like protein 2 [K14316]
* 105807058: nuclear envelope pore membrane protein POM 121C-like [K14316]
* NUP214 (105806645): nuclear pore complex protein Nup214 isoform X1 [K14317]
* NUP88 (105822869): nuclear pore complex protein Nup88 isoform X1 [K14318]
* SQSTM1 (105823270): sequestosome-1 isoform X1 [K14381]
* ACTR1B (105808355): beta-centractin [K16575]
* ACTR1A (105824299): alpha-centractin [K16575]
* ACTR10 (105825831): actin-related protein 10 [K16576]
* ANG (105814516): angiogenin [K16631; EC 3.1.27.-]
* ANXA7 (105825453): annexin A7 [K17095]
* ANXA11 (105825496): annexin A11 [K17095]
* RB1CC1 (105824092): RB1-inducible coiled-coil protein 1 isoform X1 [K17589]
* ATG14 (105825918): beclin 1-associated autophagy-related key regulator [K17889]
* ATG2B (105814986): autophagy-related protein 2 homolog B [K17906]
* ATG2A (105827410): autophagy-related protein 2 homolog A isoform X1 [K17906]
* WIPI2 (105806035): WD repeat domain phosphoinositide-interacting protein 2 isoform X1 [K17908]
* WIPI1 (105824798): WD repeat domain phosphoinositide-interacting protein 1 [K17908]
* AMBRA1 (105811088): activating molecule in BECN1-regulated autophagy protein 1 isoform X1 [K17985]
* GLE1 (105806575): nucleoporin GLE1 [K18723]
* SPG11 (105814245): spatacsin [K19026]
* ATG101 (105817917): autophagy-related protein 101 [K19730]
* OPTN (105823688): optineurin isoform X1 [K19946]
* SIGMAR1 (105820137): sigma non-opioid intracellular receptor 1 [K20719]
* MCU (105825513): calcium uniporter protein, mitochondrial isoform X1 [K20858]
* NRBF2 (105821070): nuclear receptor-binding factor 2 isoform X1 [K21246]
* ULK1 (105820727): serine/threonine-protein kinase ULK1 isoform X1 [K21357; EC 2.7.11.1]
* CHCHD10 (105810221): coiled-coil-helix-coiled-coil-helix domain-containing protein 10, mitochondrial [K22759]
* FIG4 (105815880): polyphosphoinositide phosphatase [K22913; EC 3.1.3.-]
* TARDBP (105824944): TAR DNA-binding protein 43 [K23600]
* C9orf72 (105811986): guanine nucleotide exchange protein C9orf72 [K23609]
* WDR41 (105826626): LOW QUALITY PROTEIN: WD repeat-containing protein 41 [K23610]
* SMCR8 (105826962): smith-Magenis syndrome chromosomal region candidate gene 8 protein [K23611]
* ATXN2L (105805979): ataxin-2-like protein isoform X1 [K23625]
* ATXN2 (105825624): ataxin-2 [K23625]

Name of this pathway: Amyotrophic lateral sclerosis - Propithecus coquereli (Coquerel's sifaka)
KEGG pathway pcoq05014
Class: Human Diseases > Neurodegenerative disease
